# Fus
Organism: Mus musculus (translated from human by orthology)
Modification: sumoylation
Protein name: RNA-binding protein FUS

Substrates and sites (the sources may list a subunit or partner of the modifying enzyme):
Pa2g4: Lys93 [SIGNOR; PMID 19946338]; Lys298 [SIGNOR; PMID 19946338]